Acyl chain remodeling of CL

Organism: Xenopus tropicalis
Source: Reactome R-XTR-1482798; GO: cardiolipin acyl-chain remodeling (GO:0035965)

Inferred computationally, by protein orthology, from the curated human pathway; names of forms and residue numbers follow that pathway's proteins.

PMID: 19737925, 9487141, 14551214, 19741254, 15152008, 19416660, 19075029

Parent pathway: Glycerophospholipid biosynthesis

Steps in order:

(1) DLCL is acylated to MLCL by LCLAT1 (ER)
Inputs: acyl-CoA [cytosol] + DLCL [endoplasmic reticulum membrane]
Outputs: MLCL [endoplasmic reticulum membrane] + CoA-SH [cytosol]
Catalysed by: LCLAT1 [endoplasmic reticulum membrane], obsolete O-acyltransferase activity (EC 2.3.1)
Where:
  DLCL = 2,2'-dilysocardiolipin(2-)
  MLCL = 2-monolysocardiolipin
  CoA-SH = coenzyme A(4-)
PMID: 19075029
Next: step 8

(2) MLCL and PC are converted to CL and 1-acyl LPC by TAZ (IM) (Reversible)
Inputs: MLCL + PC
Outputs: CL + 1-acyl LPC
Location: mitochondrial inner membrane
Catalysed by: tafazzin, obsolete O-acyltransferase activity (EC 2.3.1)
Where:
  PC = 1,2-diacyl-sn-glycero-3-phosphocholine
  CL = cardiolipin
  1-acyl LPC = 1-O-acyl-sn-glycero-3-phosphocholine(1+)
PMID: 14551214, 17082194, 19416660
Next: step 4, step 6

(3) MLCL and PE are converted to CL and 1-acyl LPE by TAZ (IM) (Reversible)
Inputs: PE + MLCL
Outputs: CL + 1-acyl LPE
Location: mitochondrial inner membrane
Catalysed by: tafazzin, obsolete O-acyltransferase activity (EC 2.3.1)
Where:
  PE = phosphatidylethanolamine zwitterion
  1-acyl LPE = 1-acyl-sn-glycero-3-phosphoethanolamine
PMID: 14551214, 17082194, 19416660
Next: step 4, step 6

(4) CL and 1-acyl LPE are converted to MLCL and PE by TAZ (IM) (Reversible)
Inputs: CL + 1-acyl LPE
Outputs: PE + MLCL
Location: mitochondrial inner membrane
Catalysed by: tafazzin, 1-acylglycerol-3-phosphate O-acyltransferase activity (EC 2.3.1.51)
PMID: 14551214, 17082194, 19416660
Next: step 7, step 5

(5) MLCL is acylated to CL by HADH (IM)
Inputs: MLCL [mitochondrial inner membrane] + acyl-CoA [mitochondrial matrix]
Outputs: CoA [mitochondrial matrix] + CL [mitochondrial inner membrane]
Catalysed by: HADH octamer [mitochondrial inner membrane], obsolete O-acyltransferase activity (EC 2.3.1)
Where:
  CoA = coenzyme A(4-)
  HADH octamer = complex of 4 HADHA, 4 HADHB
PMID: 19737925
Next: step 4, step 6

(6) CL and 1-acyl LPC are converted to MLCL and PC by TAZ (IM) (Reversible)
Inputs: CL + 1-acyl LPC
Outputs: MLCL + PC
Location: mitochondrial inner membrane
Catalysed by: tafazzin, 1-acylglycerophosphocholine O-acyltransferase activity (EC 2.3.1.23)
PMID: 14551214, 17082194, 19416660
Next: step 7, step 5

(7) MLCL is hydrolyzed to DLCL by PLA2G4A (IM)
Inputs: MLCL [mitochondrial inner membrane] + H2O [mitochondrial matrix]
Outputs: LCFA(-) [mitochondrial inner membrane] + DLCL [mitochondrial inner membrane]
Catalysed by: PLA2G4A:Ca2+ [mitochondrial inner membrane], A2-type glycerophospholipase activity (EC 3.1.1.4)
Where:
  LCFA(-) = long-chain fatty acid anion
  PLA2G4A:Ca2+ = complex of 2 Ca2+, pla2g4a
PMID: 8083230, 9487141

(8) MLCL is acylated to CL by LCLAT1 (ER)
Inputs: MLCL [endoplasmic reticulum membrane] + acyl-CoA [cytosol]
Outputs: CoA-SH [cytosol] + CL [endoplasmic reticulum membrane]
Catalysed by: LCLAT1 [endoplasmic reticulum membrane], obsolete O-acyltransferase activity (EC 2.3.1)
PMID: 15152008, 19075029

Participating genes (5): hadha, hadhb, lclat1, pla2g4a, tafazzin